KDO(2)-lipid A biosynthesis in Thiomicrospira aerophila AL3

Class: Glycolipid biosynthesis. Proteins placed by automatic annotation (unreviewed entries).

Other members. Genes: acpP (THIAE_03175, W0DVL3)
